Organism: Tarenaya hassleriana
Source: MapMan bin assignment (PLAZA 5.0)

Genes assigned to this bin (1):
- THA.LOC104823729

MapMan bin: DNA damage response > DNA repair polymerase activities > DNA polymerase zeta heterodimer > catalytic subunit REV3
Identifier: 14.2.6.1
Parent bin: DNA damage response > DNA repair polymerase activities > DNA polymerase zeta heterodimer
